A KEGG organism pathway
Organism: Caldimonas thermodepolymerans (Prokaryotes > Bacteria > Betaproteobacteria > Caldimonas)
Projected from a reference pathway through KEGG orthologs, so not all of it need apply to this organism.

Reaction sequence 1
Step 1: UDP => dUDP. dUDP + Thioredoxin disulfide + H2O <=> Thioredoxin + UDP (R02018, EC 1.17.4.1). Catalysed by ribonucleoside-diphosphate reductase alpha chain: IS481_14560, IS481_15215; ribonucleoside-diphosphate reductase beta chain: IS481_14555.
Step 2: dUDP <=> dUTP. ATP + dUDP <=> ADP + dUTP (R02331, EC 2.7.4.6). Catalysed by nucleoside-diphosphate kinase: ndk (IS481_09960).
Step 3: dUTP => dUMP. dUTP + H2O <=> dUMP + Diphosphate (R02100, EC 3.6.1.23). Catalysed by dUTP diphosphatase: dut (IS481_11575).
Step 4: dUMP => dTMP. dUMP + 5,10-Methylenetetrahydrofolate <=> Dihydrofolate + dTMP (R02101, EC 2.1.1.45). Catalysed by thymidylate synthase: IS481_06765.
Step 5: dTMP => dTDP. ATP + dTMP <=> ADP + dTDP (R02094, EC 2.7.4.9). Catalysed by dTMP kinase: IS481_09070.
Step 6: dTDP <=> dTTP. ATP + dTDP <=> ADP + dTTP (R02093, EC 2.7.4.6). Catalysed by nucleoside-diphosphate kinase: ndk.

Reaction sequence 2
Step 1: UMP <=> UDP. ATP + UMP <=> ADP + UDP (R00158, EC 2.7.4.22). Catalysed by uridylate kinase: IS481_09835.
Step 2: UDP <=> UTP. ATP + UDP <=> ADP + UTP (R00156, EC 2.7.4.6). Catalysed by nucleoside-diphosphate kinase: ndk.
Step 3: UTP => CTP. ATP + UTP + Ammonia <=> ADP + Orthophosphate + CTP (R00571, EC 6.3.4.2). Catalysed by CTP synthase: IS481_06950. Alternatively: ATP + UTP + L-Glutamine + H2O <=> ADP + Orthophosphate + CTP + L-Glutamate (R00573, EC 6.3.4.2). Catalysed by CTP synthase: IS481_06950.
Step 4: CTP <=> CDP. ATP + CDP <=> ADP + CTP (R00570, EC 2.7.4.6). Catalysed by nucleoside-diphosphate kinase: ndk.

Reaction sequence 3
Step 1: ADP => dADP. dADP + Thioredoxin disulfide + H2O <=> Thioredoxin + ADP (R02017, EC 1.17.4.1). Catalysed by ribonucleoside-diphosphate reductase alpha chain: IS481_14560, IS481_15215; ribonucleoside-diphosphate reductase beta chain: IS481_14555.
Step 2: dADP => dATP. ATP + dADP <=> ADP + dATP (R01137, EC 2.7.4.6). Catalysed by nucleoside-diphosphate kinase: ndk.
Step 3: New starting compound: GDP => dGDP. dGDP + Thioredoxin disulfide + H2O <=> GDP + Thioredoxin (R02019, EC 1.17.4.1). Catalysed by ribonucleoside-diphosphate reductase alpha chain: IS481_14560, IS481_15215; ribonucleoside-diphosphate reductase beta chain: IS481_14555.
Step 4: dGDP => dGTP. ATP + dGDP <=> ADP + dGTP (R01857, EC 2.7.4.6). Catalysed by nucleoside-diphosphate kinase: ndk.
Step 5: New starting compound: CDP => dCDP. dCDP + Thioredoxin disulfide + H2O <=> Thioredoxin + CDP (R02024, EC 1.17.4.1). Catalysed by ribonucleoside-diphosphate reductase alpha chain: IS481_14560, IS481_15215; ribonucleoside-diphosphate reductase beta chain: IS481_14555.
Step 6: dCDP <=> dCTP. ATP + dCDP <=> ADP + dCTP (R02326, EC 2.7.4.6). Catalysed by nucleoside-diphosphate kinase: ndk.
Step 7: New starting compound: UDP => dUDP. Reaction R02018 (IS481_14560, IS481_15215, IS481_14555), as in step 1 of reaction sequence 1.
Step 8: dUDP <=> dUTP. Reaction R02331 (ndk), as in step 2 of reaction sequence 1.

Reaction sequence 4
Step 1: L-Glutamine => Carbamoyl phosphate. 2 ATP + L-Glutamine + HCO3- + H2O <=> 2 ADP + Orthophosphate + L-Glutamate + Carbamoyl phosphate (R00575, EC 6.3.5.5). Catalysed by carbamoyl-phosphate synthase large subunit: carB (IS481_07905); carbamoyl-phosphate synthase small subunit: carA (IS481_07900).
Step 2: Carbamoyl phosphate => N-Carbamoyl-L-aspartate. Carbamoyl phosphate + L-Aspartate <=> Orthophosphate + N-Carbamoyl-L-aspartate (R01397, EC 2.1.3.2). Catalysed by aspartate carbamoyltransferase catalytic subunit: IS481_14400.
Step 3: N-Carbamoyl-L-aspartate <=> (S)-Dihydroorotate. (S)-Dihydroorotate + H2O <=> N-Carbamoyl-L-aspartate (R01993, EC 3.5.2.3). Catalysed by dihydroorotase: pyrC (IS481_14210), IS481_14395.
Step 4: (S)-Dihydroorotate <=> Orotate. (S)-Dihydroorotate + Quinone <=> Orotate + Hydroquinone (R01868, EC 1.3.5.2). Catalysed by dihydroorotate dehydrogenase: IS481_07360.
Step 5: Orotate + 5-Phospho-alpha-D-ribose 1-diphosphate <=> Orotidine 5'-phosphate. Orotidine 5'-phosphate + Diphosphate <=> Orotate + 5-Phospho-alpha-D-ribose 1-diphosphate (R01870, EC 2.4.2.10). Catalysed by orotate phosphoribosyltransferase: pyrE (IS481_01360).
Step 6: Orotidine 5'-phosphate => UMP. Orotidine 5'-phosphate <=> UMP + CO2 (R00965, EC 4.1.1.23). Catalysed by orotidine-5'-phosphate decarboxylase: pyrF (IS481_00605).

Further reactions
  3-Ureidopropionate => beta-Alanine. 3-Ureidopropionate + H2O <=> beta-Alanine + CO2 + Ammonia (R00905, EC 3.5.1.6). Catalysed by beta-ureidopropionase / N-carbamoyl-L-amino-acid hydrolase: IS481_00055, uraD (IS481_04850).
  (R)-3-Ureidoisobutyrate => (R)-3-Amino-2-methylpropanoate. (R)-3-Ureidoisobutyrate + H2O <=> (R)-3-Amino-2-methylpropanoate + CO2 + Ammonia (R04666, EC 3.5.1.6). Catalysed by beta-ureidopropionase / N-carbamoyl-L-amino-acid hydrolase: IS481_00055, uraD.
  3-Oxopropanoate => 3-Hydroxypropanoate. 3-Hydroxypropanoate + NADP+ <=> 3-Oxopropanoate + NADPH + H+ (R09289, EC 1.1.1.-). Catalysed by 3-hydroxypropanoate dehydrogenase: IS481_13370.
  Uracil => UMP. UMP + Diphosphate <=> Uracil + 5-Phospho-alpha-D-ribose 1-diphosphate (R00966, EC 2.4.2.9). Catalysed by uracil phosphoribosyltransferase: upp (IS481_05640), upp (IS481_08665); pyrimidine operon attenuation protein / uracil phosphoribosyltransferase: pyrR (IS481_14405).
  UMP => Uridine. UMP + H2O <=> Uridine + Orthophosphate (R00963, EC 3.1.3.5). Catalysed by 5'-nucleotidase: IS481_15555; 5'/3'-nucleotidase: surE (IS481_07845).
  Uridine <=> Uracil. Uridine + Orthophosphate <=> Uracil + alpha-D-Ribose 1-phosphate (R01876, EC 2.4.2.2). Catalysed by purine/pyrimidine-nucleoside phosphorylase: IS481_06030.
  dUMP => dUDP. ATP + dUMP <=> ADP + dUDP (R02098, EC 2.7.4.9). Catalysed by dTMP kinase: IS481_09070.
  dUMP => Deoxyuridine. dUMP + H2O <=> Deoxyuridine + Orthophosphate (R02102, EC 3.1.3.5). Catalysed by 5'-nucleotidase: IS481_15555; 5'/3'-nucleotidase: surE.
  dTMP => Thymidine. dTMP + H2O <=> Thymidine + Orthophosphate (R01569, EC 3.1.3.5). Catalysed by 5'-nucleotidase: IS481_15555; 5'/3'-nucleotidase: surE.
  Thymidine <=> Thymine + 2-Deoxy-D-ribose 1-phosphate. Thymidine + Orthophosphate <=> Thymine + 2-Deoxy-D-ribose 1-phosphate (R01570, EC 2.4.2.2). Catalysed by purine/pyrimidine-nucleoside phosphorylase: IS481_06030.
  dTTP => dTMP. dTTP + H2O <=> dTMP + Diphosphate (R11323, EC 3.6.1.-). Catalysed by nucleoside triphosphate pyrophosphatase: maf (IS481_12210).
  UTP => UMP. UTP + H2O <=> UMP + Diphosphate (R00662, EC 3.6.1.-). Catalysed by nucleoside triphosphate pyrophosphatase: maf.
  CTP => CMP. CTP + H2O <=> CMP + Diphosphate (R00515, EC 3.6.1.-). Catalysed by nucleoside triphosphate pyrophosphatase: maf.
  Cytosine => Uracil. Cytosine + H2O <=> Uracil + Ammonia (R00974, EC 3.5.4.1). Catalysed by cytosine/creatinine deaminase: IS481_05670.
  Cytosine <=> Cytidine. Cytidine + Orthophosphate <=> Cytosine + alpha-D-Ribose 1-phosphate (R02296, EC 2.4.2.2). Catalysed by purine/pyrimidine-nucleoside phosphorylase: IS481_06030.
  CMP => Cytidine. CMP + H2O <=> Cytidine + Orthophosphate (R00511, EC 3.1.3.5). Catalysed by 5'-nucleotidase: IS481_15555; 5'/3'-nucleotidase: surE.
  dCMP => Deoxycytidine. dCMP + H2O <=> Deoxycytidine + Orthophosphate (R01664, EC 3.1.3.5). Catalysed by 5'-nucleotidase: IS481_15555; 5'/3'-nucleotidase: surE.
  2'-Deoxy-5-hydroxymethylcytidine-5'-diphosphate => 2'-Deoxy-5-hydroxymethylcytidine-5'-triphosphate. 2'-Deoxy-5-hydroxymethylcytidine-5'-diphosphate + ATP <=> 2'-Deoxy-5-hydroxymethylcytidine-5'-triphosphate + ADP (R00139, EC 2.7.4.6). Catalysed by nucleoside-diphosphate kinase: ndk.
  dCTP => dUTP. dCTP + H2O <=> dUTP + Ammonia (R02325, EC 3.5.4.13). Catalysed by dCTP deaminase: IS481_13090.
  5-Methylcytosine => Thymine. 5-Methylcytosine + H2O <=> Thymine + Ammonia (R01411, EC 3.5.4.1). Catalysed by cytosine/creatinine deaminase: IS481_05670.
  3'-UMP => Uridine. 3'-UMP + H2O <=> Uridine + Orthophosphate (R01877, EC 3.1.3.6). Catalysed by 5'/3'-nucleotidase: surE.
  3'-CMP => Cytidine. 3'-CMP + H2O <=> Cytidine + Orthophosphate (R02370, EC 3.1.3.6). Catalysed by 5'/3'-nucleotidase: surE.

This pathway is Pyrimidine metabolism - Caldimonas thermodepolymerans.
KEGG pathway sthm00240
Class: Metabolism > Nucleotide metabolism

Modules complete in this genome
  Pyrimidine ribonucleotide biosynthesis, UMP => UDP/UTP,CDP/CTP (M00052)
  Deoxyribonucleotide biosynthesis, ADP/GDP/CDP/UDP => dATP/dGTP/dCTP/dUTP (M00053)
  Pyrimidine deoxyribonucleotide biosynthesis, UDP => dTTP (M00938)
